L-serine biosynthesis in Haloechinothrix aidingensis

Class: Amino-acid biosynthesis. Proteins placed by automatic annotation (unreviewed entries).

Sub-pathway: L-serine from 3-phospho-D-glycerate
Step 1 of 3: phosphoglycerate dehydrogenase (EC 1.1.1.95); 2-oxoglutarate reductase (EC 1.1.1.399). Genes: H0B56_05535 (A0A838A743)
  (2R)-3-phosphoglycerate + NAD(+) = 3-phosphooxypyruvate + NADH + H(+) [RHEA:12641]
  (R)-2-hydroxyglutarate + NAD(+) = 2-oxoglutarate + NADH + H(+) [RHEA:49612]
Step 2 of 3: phosphoserine transaminase (EC 2.6.1.52). Genes: serC (H0B56_19235, A0A838AEL2)
  O-phospho-L-serine + 2-oxoglutarate = 3-phosphooxypyruvate + L-glutamate [RHEA:14329]
  4-(phosphooxy)-L-threonine + 2-oxoglutarate = (R)-3-hydroxy-2-oxo-4-phosphooxybutanoate + L-glutamate [RHEA:16573]
Step 3 of 3: phosphoserine phosphatase (EC 3.1.3.3). Genes: serB (H0B56_06445, A0A837ZX15)
  O-phospho-D-serine + H2O = D-serine + phosphate [RHEA:24873]
  O-phospho-L-serine + H2O = L-serine + phosphate [RHEA:21208]
